Solute transport > channels > anion channel (SLAC)
Gossypium hirsutum, MapMan bin assignment (PLAZA 5.0)

Identifier: 24.3.10
Parent bin: Solute transport > channels

Genes assigned to this bin (16):
- Gohir.A06G149700
- Gohir.D05G191800
- Gohir.A05G188700
- Gohir.A02G044200
- Gohir.A08G097000
- Gohir.A01G113300
- Gohir.D01G100500
- Gohir.D06G155800
- Gohir.D08G194000
- Gohir.D08G108900
- Gohir.A11G013200
- Gohir.D05G191900
- Gohir.A05G188800
- Gohir.D02G050100
- Gohir.A08G175300
- Gohir.D11G013500
